L-proline biosynthesis in Massilia timonae CCUG 45783

Class: Amino-acid biosynthesis. Proteins placed by automatic annotation (unreviewed entries).

Sub-pathway: L-glutamate 5-semialdehyde from L-glutamate
Step 1 of 2: glutamate 5-kinase (EC 2.7.2.11). Genes: proB (HMPREF9710_03452, K9DSA4)
  L-glutamate + ATP = L-glutamyl 5-phosphate + ADP [RHEA:14877]
Step 2 of 2: glutamate-5-semialdehyde dehydrogenase (EC 1.2.1.41). Genes: proA (HMPREF9710_01219, K9DH62)
  L-glutamate 5-semialdehyde + phosphate + NADP(+) = L-glutamyl 5-phosphate + NADPH + H(+) [RHEA:19541]

Sub-pathway: L-proline from L-glutamate 5-semialdehyde
Step 1 of 1: pyrroline-5-carboxylate reductase (EC 1.5.1.2). Genes: proC (HMPREF9710_03194, K9D9H4)
  L-proline + NAD(+) = (S)-1-pyrroline-5-carboxylate + NADH + 2 H(+) [RHEA:14105]
  L-proline + NADP(+) = (S)-1-pyrroline-5-carboxylate + NADPH + 2 H(+) [RHEA:14109]
